# iron homeostasis pathway

Organism: Mus musculus
Source: Rat Genome Database Pathway Ontology annotations
Evidence codes: ISO sequence orthology

Those pathways involved in the proper balance of iron levels, uptake and transport, utilization and storage as needed by cells, tissues and organs. Iron is essential for many life processes but its reactivity makes it potentially dangerous.

Genes annotated directly (8):
- Fbxl5 (F-box and leucine-rich repeat protein 5): ISO PMID:25661197
- Pcbp2 (poly(rC) binding protein 2): ISO PMID:25661197; ISO PMID:26725301
- Pcbp3 (poly(rC) binding protein 3): ISO PMID:25661197; ISO PMID:26725301
- Aco1 (aconitase 1): ISO PMID:25661197
- Ncoa4 (nuclear receptor coactivator 4): ISO PMID:25661197; ISO PMID:26725301
- Pcbp1 (poly(rC) binding protein 1): ISO PMID:25661197; ISO PMID:26725301
- Pcbp4 (poly(rC) binding protein 4): ISO PMID:25661197; ISO PMID:26725301
- Ireb2 (iron responsive element binding protein 2): ISO PMID:25661197

Further genes annotated to more specific terms (54):
- Ftmt (ferritin mitochondrial)
- Nfs1 (nitrogen fixation gene 1 (S. cerevisiae))
- Alad (aminolevulinate, delta-, dehydratase)
- Ciao2a (cytosolic iron-sulfur assembly component 2A)
- Abcb7 (ATP-binding cassette, sub-family B member 7)
- Slc39a14 (solute carrier family 39 (zinc transporter), member 14)
- Ciao2b (cytosolic iron-sulfur assembly component 2B)
- Mms19 (MMS19 cytosolic iron-sulfur assembly component)
- Fdx2 (ferredoxin 2)
- Nubp2 (nucleotide binding protein 2)
- Prnp (prion protein)
- Trf (transferrin)
- Slc11a2 (solute carrier family 11 (proton-coupled divalent metal ion transporters), member 2)
- Fth1 (ferritin heavy polypeptide 1)
- Ciapin1 (cytokine induced apoptosis inhibitor 1)
- Iba57 (IBA57 iron-sulfur cluster assembly factor)
- Cybrd1 (cytochrome b reductase 1)
- Ciao1 (cytosolic iron-sulfur protein assembly 1)
- Slc25a28 (solute carrier family 25, member 28)
- Nfu1 (NFU1 iron-sulfur cluster scaffold)
- Alas1 (aminolevulinic acid synthase 1)
- Cpox (coproporphyrinogen oxidase)
- Fdxr (ferredoxin reductase)
- Hamp (hepcidin antimicrobial peptide)
- Slc39a8 (solute carrier family 39 (metal ion transporter), member 8)
- Tfrc (transferrin receptor)
- Cp (ceruloplasmin)
- Nubpl (nucleotide binding protein-like)
- Fech (ferrochelatase)
- Ciao3 (cytosolic iron-sulfur assembly component 3)
- Hscb (HscB iron-sulfur cluster co-chaperone)
- Slc25a37 (solute carrier family 25, member 37)
- Ndor1 (NADPH dependent diflavin oxidoreductase 1)
- Ppox (protoporphyrinogen oxidase)
- Steap3 (STEAP family member 3)
- Fdx1 (ferredoxin 1)
- Iscu (iron-sulfur cluster assembly enzyme)
- Nubp1 (nucleotide binding protein 1)
- Glrx5 (glutaredoxin 5)
- Tspo (translocator protein)
- Isca1 (iron-sulfur cluster assembly 1)
- Hspa9 (heat shock protein family A (Hsp70) member 9)
- Isca2 (iron-sulfur cluster assembly 2)
- Gfer (growth factor, augmenter of liver regeneration)
- Heph (hephaestin)
- Hmbs (hydroxymethylbilane synthase)
- Slc25a38 (solute carrier family 25, member 38)
- Bola3 (bolA family member 3)
- Uros (uroporphyrinogen III synthase)
- Lyrm4 (LYR motif containing 4)
- Urod (uroporphyrinogen decarboxylase)
- Alas2 (aminolevulinic acid synthase 2, erythroid)
- Ftl1 (ferritin light polypeptide 1)
- Slc40a1 (solute carrier family 40 (iron-regulated transporter), member 1)

Identifier: PW:0000590
Parent terms: is a metal homeostasis pathway
Child terms with annotated genes: iron transport pathway (14); iron storage pathway (5); iron utilization pathway (37)
